One subsystem of 2490856.3 (emmamglass/ProbioticsAndWomensHealth), a genome-scale metabolic model of Paenibacillus oralis: 4 reactions and 4 genes.
The model file names no subsystems; reactions are grouped by the subsystem or pathway that their identifiers have in BiGG, VMH, KEGG or MetaCyc, so a group may be only a fragment of its pathway.
Gene identifiers with a prefix, such as strc:AA958_19955, appear to be sequence matches in KEGG and can belong to other species.

reaction | equation | compartment | EC | gene rule | PMID
acetyl-CoA:demethylphosphinothricin N-acetyltransferase | Demethylphosphinothricin + Acetyl-CoA <-> N-Adpt + CoA + H+ | cytosol | 2.3.1.-, 2.3.1.183 | strc:AA958_19955 | -
Phosphoenolpyruvate 2,3-phosphonomutase | 3-Phosphonopyruvate -> Phosphoenolpyruvate + H+ | cytosol | 5.4.2.9 | plut:EI981_13655 | -
3-phosphonopyruvate carboxy-lyase | H+ + 3-Phosphonopyruvate -> Phosphonoacetaldehyde + CO2 | cytosol | 4.1.1.82 | plut:EI981_13660 | -
(2-Aminoethyl)phosphonate:pyruvate aminotransferase | Ciliatine + Pyruvate <-> L-Alanine + Phosphonoacetaldehyde | cytosol | 2.6.1.37 | ptb:DER53_11745 | -

Genes: strc:AA958_19955, plut:EI981_13655, plut:EI981_13660, ptb:DER53_11745

Subsystem: Phosphonate and phosphinate metabolism